One subsystem of EMBL GEMs Crossiella equi NRRL B 24104, a genome-scale metabolic model of Crossiella equi NRRL B 24104: 42 reactions and 47 genes.
The model file names no subsystems; reactions are grouped by the subsystem or pathway that their identifiers have in BiGG, VMH, KEGG or MetaCyc, so a group may be only a fragment of its pathway.

1. Acetylornithine deacetylase, EC 3.5.1.16
   N2-Acetyl-L-ornithine + H2O -> Acetate + Ornithine  (cytosol)
   Genes: WP_086781484.1

2. Ornithine carbamoyltransferase, EC 2.1.3.3
   Carbamoyl phosphate + Ornithine <-> L-Citrulline + H+ + Phosphate  (cytosol)
   Genes: WP_086780998.1 or WP_086785214.1

3. Argininosuccinate synthase, EC 6.3.4.5
   L-Aspartate + ATP + L-Citrulline -> AMP + N(omega)-(L-Arginino)succinate + H+ + Diphosphate  (cytosol)
   Genes: WP_086781000.1 or WP_086790060.1

4. Argininosuccinate lyase, EC 4.3.2.1
   N(omega)-(L-Arginino)succinate <-> L-Arginine + Fumarate  (cytosol)
   Genes: WP_086781001.1 or WP_086790060.1

5. Arginine decarboxylase, EC 4.1.1.19
   L-Arginine + H+ -> Agmatine + CO2  (cytosol)
   Genes: WP_086789829.1

6. L Arginine pyruvate transaminase, EC 2.6.1.84
   L-Arginine + Pyruvate <-> L-Alanine + 2-Oxoarginine  (cytosol)
   Genes: WP_086788944.1

7. Oxoarginine decarboxylase, EC 4.1.1.75
   H+ + 2-Oxoarginine -> CO2 + 4-Guanidinobutanal  (cytosol)
   Genes: WP_086783599.1

8. 4 Guanidinobutanoate, EC 1.2.1.54
   H2O + NAD+ + 4-Guanidinobutanal -> 2 H+ + NADH + 4 Guanidinobutanoate  (cytosol)
   Genes: WP_086787717.1

9. 4-Guanidinobutanoate amidinohydrolase, EC 3.5.3.7
   H2O + 4 Guanidinobutanoate -> 4-Aminobutanoate + Urea  (cytosol)
   Genes: WP_086783499.1

10. 4-aminobutyrate transaminase, EC 2.6.1.19
   4-Aminobutanoate + 2-Oxoglutarate -> L-Glutamate + Succinic semialdehyde  (cytosol)
   Genes: WP_086781743.1 or WP_086781926.1

11. N-acetylglutamate synthase, EC 2.3.1.1
   Acetyl-CoA + L-Glutamate -> N-Acetyl-L-glutamate + CoA + H+  (cytosol)
   Genes: WP_086780928.1 or WP_086780995.1

12. Acetylglutamate kinase, EC 2.7.2.8
   N-Acetyl-L-glutamate + ATP -> N-Acetyl-L-glutamyl 5-phosphate + ADP  (cytosol)
   Genes: WP_086780996.1

13. N-acetyl-g-glutamyl-phosphate reductase, EC 1.2.1.38
   N-Acetyl-L-glutamate 5-semialdehyde + NADP+ + Phosphate <-> N-Acetyl-L-glutamyl 5-phosphate + H+ + NADPH  (cytosol)
   Genes: WP_086781005.1

14. Acetylornithine transaminase, EC 2.6.1.11
   N2-Acetyl-L-ornithine + 2-Oxoglutarate <-> N-Acetyl-L-glutamate 5-semialdehyde + L-Glutamate  (cytosol)
   Genes: WP_086780997.1

15. N-acetylornithine deacetylase
   N-Acetyl-L-glutamate 5-semialdehyde + H2O -> Acetate + L-Glutamate 5-semialdehyde  (cytosol)
   Genes: WP_086781484.1

16. L-glutamate 5-semialdehyde dehydratase (spontaneous)
   L-Glutamate 5-semialdehyde -> 1-Pyrroline-5-carboxylate + H+ + H2O  (cytosol)
   Genes: none (spontaneous)

17. 1-pyrroline-5-carboxylate dehydrogenase, EC 1.5.1.12
   1-Pyrroline-5-carboxylate + 2 H2O + NAD+ -> L-Glutamate + H+ + NADH  (cytosol)
   Genes: WP_086787230.1 or WP_086790028.1

18. Glutamate 5-kinase, EC 2.7.2.11
   ATP + L-Glutamate -> ADP + L-Glutamate 5-phosphate  (cytosol)
   Genes: WP_086788651.1

19. Glutamate-5-semialdehyde dehydrogenase, EC 1.2.1.41
   L-Glutamate 5-phosphate + H+ + NADPH -> L-Glutamate 5-semialdehyde + NADP+ + Phosphate  (cytosol)
   Genes: WP_086787927.1

20. Glutamate 5 semialdehyde dehydrogenase, EC 1.2.1.41
   L-Glutamate 5-phosphate + H+ + NADH -> L-Glutamate 5-semialdehyde + NAD+ + Phosphate  (cytosol)
   Genes: WP_086787927.1

21. 2-keto-4-methylthiobutyrate transamination, EC 2.6.1.5, 2.6.1.57
   L-Glutamate + 2-keto-4-methylthiobutyrate -> 2-Oxoglutarate + L-Methionine  (cytosol)
   Genes: WP_086787992.1

22. Ornithine transaminase, EC 2.6.1.13
   2-Oxoglutarate + Ornithine -> L-Glutamate + L-Glutamate 5-semialdehyde  (cytosol)
   Genes: WP_086781582.1 or WP_086782329.1

23. Putrescine Transaminase, EC 2.6.1.82
   2-Oxoglutarate + Putrescine -> 4-Aminobutanal + L-Glutamate  (cytosol)
   Genes: WP_086782329.1

24. Aminobutyraldehyde dehydrogenase, EC 1.2.1.3
   4-Aminobutanal + H2O + NAD+ -> 4-Aminobutanoate + 2 H+ + NADH  (cytosol)
   Genes: WP_086782615.1 or WP_086788371.1 or WP_086788640.1

25. Pyrroline-5-carboxylate reductase, EC 1.5.1.2
   1-Pyrroline-5-carboxylate + 2 H+ + NADPH -> NADP+ + L-Proline  (cytosol)
   Genes: WP_086784267.1

26. Proline dehydrogenase, EC 1.5.99.8
   FAD + L-Proline -> 1-Pyrroline-5-carboxylate + FADH2 + H+  (cytosol)
   Genes: WP_086784269.1 or WP_086787230.1

27. Pyrroline-5-carboxylate reductase(nadh), EC 1.5.99.8
   1-Pyrroline-5-carboxylate + 2 H+ + NADH -> NAD+ + L-Proline  (cytosol)
   Genes: WP_086784267.1

28. Gamma-hydroxybutyrate dehydrogenase (NADH), EC 1.1.1.61
   H+ + NADH + Succinic semialdehyde <-> Gamma-hydroxybutyrate + NAD+  (cytosol)
   Genes: WP_086780633.1

29. Succinate-semialdehyde dehydrogenase (NAD), EC 1.2.1.24
   H2O + NAD+ + Succinic semialdehyde -> 2 H+ + NADH + Succinate  (cytosol)
   Genes: WP_086781916.1 or WP_086789469.1 or (WP_086781305.1 and WP_086781916.1)

30. Succinate-semialdehyde dehydrogenase (NADP), EC 1.2.1.79
   H2O + NADP+ + Succinic semialdehyde -> 2 H+ + NADPH + Succinate  (cytosol)
   Genes: WP_086781074.1 or WP_086781305.1 or WP_086781916.1 or WP_086789469.1 or (WP_086781305.1 and WP_086781916.1)

31. Ornithine cyclodeaminase, EC 4.3.1.12
   Ornithine -> Ammonium + L-Proline  (cytosol)
   Genes: WP_086785206.1 or WP_086789303.1

32. Ornithine Decarboxylase, EC 4.1.1.17
   H+ + Ornithine -> CO2 + Putrescine  (cytosol)
   Genes: WP_086783661.1

33. Spermidine synthase, EC 2.5.1.16
   S-Adenosylmethioninamine + Putrescine -> 5-Methylthioadenosine + H+ + Spermidine  (cytosol)

34. 5  methylthioadenosine phosphorylase, EC 2.4.2.28
   5-Methylthioadenosine + Phosphate -> Adenine + 5-Methylthio-5-deoxy-D-ribose 1-phosphate  (cytosol)

35. 5-methylthioribose-1-phosphate isomerase, EC 5.3.1.23
   5-Methylthio-5-deoxy-D-ribose 1-phosphate <-> 5-Methylthio-5-deoxy-D-ribulose 1-phosphate  (cytosol)
   Genes: WP_086787660.1

36. 5-Methylthio-5-deoxy-D-ribulose 1-phosphate dehydratase, EC 4.2.1.109
   5-Methylthio-5-deoxy-D-ribulose 1-phosphate -> H2O + 2,3-diketo-5-methylthio-1-phosphopentane  (cytosol)
   Genes: WP_086782682.1

37. 2,3-diketo-5-methylthio-1-phosphopentane degradation reaction
   3 H2O + 2 NAD+ + 2,3-diketo-5-methylthio-1-phosphopentane -> Formate + 4 H+ + 2 NADH + Phosphate + 2-keto-4-methylthiobutyrate  (cytosol)

38. Glutathionylspermidine synthetase, EC 6.3.1.8, 6.3.1.9
   ATP + Reduced glutathione + Spermidine -> ADP + Glutathionylspermidine + H+ + Phosphate  (cytosol)
   Genes: WP_086780386.1

39. Glutathionylspermidine amidase, EC 3.5.1.-, 3.5.1.78
   Glutathionylspermidine + H2O -> Reduced glutathione + Spermidine  (cytosol)
   Genes: WP_086780386.1

40. Adenosylmethionine decarboxylase, EC 4.1.1.50
   S-Adenosyl-L-methionine + H+ -> S-Adenosylmethioninamine + CO2  (cytosol)
   Genes: WP_086783663.1 or WP_086786808.1

41. Aminopeptidase (pro-gly)
   H2O + L-Prolinylglycine -> Glycine + L-Proline  (cytosol)
   Genes: WP_086783105.1 or WP_086789399.1

42. Carbamoyl-phosphate synthase (glutamine-hydrolysing), EC 6.3.5.5
   2 ATP + L-Glutamine + H2O + Bicarbonate -> 2 ADP + Carbamoyl phosphate + L-Glutamate + 2 H+ + Phosphate  (cytosol)
   Genes: WP_086789248.1 or WP_086789249.1

Genes: WP_086781743.1, WP_086781926.1, WP_086782615.1, WP_086788371.1, WP_086788640.1, WP_086780996.1, WP_086780928.1, WP_086780995.1, WP_086781484.1, WP_086780997.1, WP_086783663.1, WP_086786808.1, WP_086781005.1, WP_086783105.1, WP_086789399.1, WP_086789829.1, WP_086781001.1, WP_086790060.1, WP_086781000.1, WP_086788944.1, WP_086789248.1, WP_086789249.1, WP_086787927.1, WP_086787717.1, WP_086780633.1, WP_086788651.1, WP_086780386.1, WP_086783499.1, WP_086782682.1, WP_086787660.1, WP_086783599.1, WP_086780998.1, WP_086785214.1, WP_086785206.1, WP_086789303.1, WP_086783661.1, WP_086781582.1, WP_086782329.1, WP_086787230.1, WP_086790028.1, WP_086784267.1, WP_086784269.1, WP_086781916.1, WP_086789469.1, WP_086781305.1, WP_086781074.1, WP_086787992.1

Subsystem: Arginine and proline metabolism